# Cell cycle organisation > germline development > embryogenesis > regulatory factor (GCD1)

Organism: Secale cereale
Source: MapMan bin assignment (PLAZA 5.0)

Genes assigned to this bin (1):
- GWHGASIY016280

Identifier: 13.7.4.3
Parent bin: Cell cycle organisation > germline development > embryogenesis
